Urate degradation in Cryptosporangium arvum DSM 44712

Class: Purine metabolism. Proteins placed by automatic annotation (unreviewed entries).

Sub-pathway: (S)-allantoin from urate
Step 1 of 3: factor independent urate hydroxylase (EC 1.7.3.3). Genes: CryarDRAFT_1264 (A0A010YYA7)
  urate + O2 + H2O = 5-hydroxyisourate + H2O2 [RHEA:21368]
